Cell cycle organisation > cytokinesis > endoplasmic reticulum (ER) reorganisation > ER tubulae formation factor (RHD3/RL)
Triticum aestivum, MapMan bin assignment (PLAZA 5.0)

Identifier: 13.4.5.2
Parent bin: Cell cycle organisation > cytokinesis > endoplasmic reticulum (ER) reorganisation

Genes assigned to this bin (11):
- LOC123127755 (protein ROOT HAIR DEFECTIVE 3 homolog 2)
- LOC123102285 (protein ROOT HAIR DEFECTIVE 3 homolog 1)
- LOC123137492 (protein ROOT HAIR DEFECTIVE 3 homolog 2)
- LOC123110455 (protein ROOT HAIR DEFECTIVE 3 homolog 1)
- LOC123119467 (protein ROOT HAIR DEFECTIVE 3 homolog 1)
- LOC123144846 (protein ROOT HAIR DEFECTIVE 3 homolog 2)
- LOC543457 (protein ROOT HAIR DEFECTIVE 3)
- LOC123061646 (protein ROOT HAIR DEFECTIVE 3-like)
- LOC123069972 (protein ROOT HAIR DEFECTIVE 3)
- LOC123078436 (protein ROOT HAIR DEFECTIVE 3)
- TraesCS1A03G0009800
